Ascc2
Organism: Rattus norvegicus (translated from human by orthology)
Identifier: A0A8I6ANY1

Regulation collected from pathway and interaction resources:
1. A0A0G2JSI8 regulates transcription of Ascc2 [HTRIdb; PMID 20610535]
2. Binding partners, no direction known: A0A0A0MY43 [BioGRID, HINT, IntAct; PMID 30875366, 33139697, 29997253, 33961781]; A0A0G2JZP9 [HPRD, SPIKE; PMID 15231748]; A0A0G2K736 [HPRD, SPIKE; PMID 16169070]; A0A8I5ZP60 [HPRD, SPIKE; PMID 16169070]; A0A8I5ZRK7 [HPRD, SPIKE; PMID 16169070]; A0A8I5ZWY7 [HPRD, SPIKE; PMID 16169070]; A0A8I5ZZ85 [HPRD, SPIKE; PMID 16169070]; A0A8I6A5Y4 [HPRD, SPIKE; PMID 16169070]; A0A8I6ARY2 [HPRD, SPIKE; PMID 16169070]; A0A8I6GE67 [HPRD, SPIKE; PMID 16169070]; A6HGE1 [HPRD, SPIKE; PMID 16169070]; A6HZB5 [HPRD, SPIKE; PMID 16169070]; Ass1 [HPRD, SPIKE; PMID 16169070]; Ckap4 [HPRD, SPIKE; PMID 16169070]; Elac2 [HPRD, SPIKE; PMID 16169070]; Faf1 [HPRD, SPIKE; PMID 16169070]; Fbp1 [HPRD, SPIKE; PMID 16169070]; Gfer [HPRD, SPIKE; PMID 16169070]; Gnl3 [HPRD, SPIKE; PMID 16169070]; Gtf3c1 [HPRD, SPIKE; PMID 16169070]; Igsf9 [HPRD, SPIKE; PMID 16169070]; Immt [HPRD, SPIKE; PMID 16169070, 16713569]; Lpl [HPRD, SPIKE; PMID 16169070]; Myh9 [HPRD, SPIKE; PMID 16169070]; Ola1 [HPRD, SPIKE; PMID 16169070, 17145710]; Pik3cd [HPRD, SPIKE; PMID 16169070]; Pin4 [HPRD, SPIKE; PMID 16169070]; Pja1 [HPRD, SPIKE; PMID 16169070]; Poldip2 [HPRD, SPIKE; PMID 16169070]; Radil [HPRD, SPIKE; PMID 16169070]
3. Binding partners, no direction known: Rnf11l2 [HPRD, SPIKE; PMID 15231748]; Rplp1 [HPRD, SPIKE; PMID 16169070]; Snrpb [HPRD, SPIKE; PMID 16169070]; Trip4 [HINT, HPRD; PMID 12077347, 33961781]